16bestgem Dictyota dichotoma MALE: cholesterol biosynthesis (algae, late side-chain reductase)
Organism: Dictyota dichotoma
4 reactions and 7 genes.

1. cycloeucalenol lyase (cyclopropane-decyclizing)
   31-norcycloartenol → 4α,14α-dimethyl-5α-cholesta-8,24-dien-3β-ol  (cytosol)
   Genes: D_dichotoma_M_contig1_32_1

2. sterol,NADPH:oxygen oxidoreductase (14-methyl cleaving)
   4α-methyl-5α-cholesta-8,14,24-trien-3β-ol + NADPH + H+ → 4α-methyl-zymosterol + NADP+  (cytosol)
   Genes: (D_dichotoma_M_contig331_11380_1) or (D_dichotoma_M_contig645_17398_1)

3. RXN-11887
   5α-cholesta-7,24-dien-3β-ol + 2 a ferrocytochrome b5 + dioxygen + 2 H+ → 7-dehydrodesmosterol + 2 a ferricytochrome b5 + 2 H2O  (cytosol)
   Genes: (D_dichotoma_M_contig592_16783_1) or (D_dichotoma_M_contig76_18432_1)

4. RXN66-27
   7-dehydrodesmosterol + NADPH + H+ → desmosterol + NADP+  (cytosol)
   Genes: (D_dichotoma_M_contig2110_6916_1) or (D_dichotoma_M_contig3744_12505_1)